Organism: Pedobacter yulinensis. Proteins placed by automatic annotation (unreviewed entries).

Member: phosphatidylglycerol--prolipoprotein diacylglyceryl transferase (EC 2.5.1.145). Genes: lgt (C7T94_00255, A0A2T3HQE5)
  L-cysteinyl-[prolipoprotein] + a 1,2-diacyl-sn-glycero-3-phospho-(1'-sn-glycerol) = an S-1,2-diacyl-sn-glyceryl-L-cysteinyl-[prolipoprotein] + sn-glycerol 1-phosphate + H(+) [RHEA:56712]

Pathway: lipoprotein biosynthesis (diacylglyceryl transfer) (protein modification) in Pedobacter yulinensis.
